# Methane metabolism - Lysobacter soli
KEGG pathway lsol00680
Organism: Lysobacter soli (Prokaryotes > Bacteria > other Gammaproteobacteria > Lysobacter)
Derived from the reference map by orthology, which does not show that the pathway is active here.
Class: Metabolism > Energy metabolism

Methane is metabolized principally by methanotrophs and methanogens in the global carbon cycle. Methanotrophs consume methane as the only source of carbon, while methanogens produce methane as a metabolic byproduct. Methylotrophs, which are microorganisms that can obtain energy for growth by oxidizing one-carbon compounds, such as methanol and methane, are situated between methanotrophs and methanogens. Methanogens can obtain energy for growth by converting a limited number of substrates to methane under anaerobic conditions. Three types of methanogenic pathways are known: CO2 to methane, methanol to methane, and acetate to methane. Methanogens use 2-mercaptoethanesulfonate (CoM; coenzyme M) as the terminal methyl carrier in methanogenesis and have four enzymes for CoM biosynthesis. Coenzyme B-Coenzyme M heterodisulfide reductase (Hdr), requiring for the final reaction steps of methanogenic pathway, is divided into two types: cytoplasmic HdrABC in most methanogens and membrane-bound HdrED in Methanosarcina species. In methanotrophs and methyltrophs methane is oxidized to form formaldehyde, which is at the diverging point for further oxidation to CO2 for energy source and assimilation for biosynthesis. There are three pathways that convert formaldehyde to C2 or C3 compounds: serine pathway, ribulose monophosphate pathway, and xylulose monophosphate pathway. The first two pathways are found in prokaryotes and the third is found in yeast. As a special case of methylotrophs, various amines can be used as carbon sources in trimethylamine metabolism.

[Serine biosynthesis, glycerate-3P => serine (module M00020, partly present)]
(1) 3-Phospho-D-glycerate => 3-Phosphonooxypyruvate. 3-Phospho-D-glycerate + NAD+ <=> 3-Phosphonooxypyruvate + NADH + H+ (R01513, EC 1.1.1.95). Catalysed by D-3-phosphoglycerate dehydrogenase / 2-oxoglutarate reductase: serA (GOY17_12005).
(2) 3-Phosphonooxypyruvate => O-Phospho-L-serine. O-Phospho-L-serine + 2-Oxoglutarate <=> 3-Phosphonooxypyruvate + L-Glutamate (R04173, EC 2.6.1.52). Catalysed by phosphoserine aminotransferase: serC (GOY17_11045).
(3) O-Phospho-L-serine => L-Serine. Reaction R00582. No gene is listed for this step.

[Further reactions]
  Glycine => L-Serine. 5,10-Methylenetetrahydrofolate + Glycine + H2O <=> Tetrahydrofolate + L-Serine (R00945, EC 2.1.2.1). Catalysed by glycine hydroxymethyltransferase: GOY17_03765.
  2-Phospho-D-glycerate <=> Phosphoenolpyruvate. 2-Phospho-D-glycerate <=> Phosphoenolpyruvate + H2O (R00658, EC 4.2.1.11). Catalysed by enolase 1/2/3: GOY17_05600.
  Phosphoenolpyruvate => Oxaloacetate. Orthophosphate + Oxaloacetate <=> H2O + Phosphoenolpyruvate + CO2 (R00345, EC 4.1.1.31). Catalysed by phosphoenolpyruvate carboxylase: GOY17_17480.
  Oxaloacetate => (S)-Malate. (S)-Malate + NAD+ <=> Oxaloacetate + NADH + H+ (R00342, EC 1.1.1.37). Catalysed by malate dehydrogenase: GOY17_05140.
  Acetate <=> Acetyl-CoA. ATP + Acetate + CoA <=> AMP + Diphosphate + Acetyl-CoA (R00235, EC 6.2.1.1). Catalysed by acetyl-CoA synthetase: acs (GOY17_00890).
  (2R)-3-Sulfolactate => 3-Sulfopyruvate. (2R)-3-Sulfolactate + NAD+ <=> 3-Sulfopyruvate + NADH + H+ (R07136, EC 1.1.1.37). Catalysed by malate dehydrogenase: GOY17_05140.
  Glycerone phosphate <=> D-Fructose 1,6-bisphosphate. D-Fructose 1,6-bisphosphate <=> Glycerone phosphate + D-Glyceraldehyde 3-phosphate (R01068, EC 4.1.2.13). Catalysed by fructose-bisphosphate aldolase, class I: GOY17_15740.
  D-Fructose 1,6-bisphosphate => D-Fructose 6-phosphate. D-Fructose 1,6-bisphosphate + H2O <=> D-Fructose 6-phosphate + Orthophosphate (R00762, EC 3.1.3.11). Catalysed by fructose-1,6-bisphosphatase I: GOY17_00110.
  D-Fructose 6-phosphate => D-Fructose 1,6-bisphosphate. ATP + D-Fructose 6-phosphate <=> ADP + D-Fructose 1,6-bisphosphate (R00756, EC 2.7.1.11). Catalysed by ATP-dependent phosphofructokinase / diphosphate-dependent phosphofructokinase: GOY17_16170.
  Methanol => Formaldehyde. Methanol + 2 Ferricytochrome cL <=> Formaldehyde + 2 Ferrocytochrome cL + 2 H+ (R01146, EC 1.1.2.10). Catalysed by lanthanide-dependent methanol dehydrogenase: GOY17_09755.
  L-Serine => 5,10-Methylenetetrahydromethanopterin. L-Serine + 5,6,7,8-Tetrahydromethanopterin <=> 5,10-Methylenetetrahydromethanopterin + Glycine + H2O (R09099, EC 2.1.2.1). Catalysed by glycine hydroxymethyltransferase: GOY17_03765.
  2-Phospho-D-glycerate <=> 3-Phospho-D-glycerate (R01518, EC 5.4.2.12). Catalysed by 2,3-bisphosphoglycerate-independent phosphoglycerate mutase: GOY17_17780.
  Pyruvate => Phosphoenolpyruvate. ATP + Pyruvate + H2O <=> AMP + Phosphoenolpyruvate + Orthophosphate (R00199, EC 2.7.9.2). Catalysed by pyruvate, water dikinase: ppsA (GOY17_08285).
  Formaldehyde => Formate. Formaldehyde + NAD+ + H2O <=> Formate + NADH + H+ (R00604, EC 1.2.1.46). Catalysed by glutathione-independent formaldehyde dehydrogenase: GOY17_16830.
  S-(Hydroxymethyl)glutathione => S-Formylglutathione. S-(Hydroxymethyl)glutathione + NAD+ <=> S-Formylglutathione + NADH + H+ (R06983, EC 1.1.1.284). Catalysed by S-(hydroxymethyl)glutathione dehydrogenase / alcohol dehydrogenase: GOY17_17445.
  S-Formylglutathione => Formate. S-Formylglutathione + H2O <=> Formate + Glutathione (R00527, EC 3.1.2.12). Catalysed by S-formylglutathione hydrolase: fghA (GOY17_17440).

[Compounds on the reference map, across all species]
CO2; Pyruvate; Acetyl-CoA; Acetate; Oxaloacetate; Glycine; Glyoxylate; Formate; L-Serine; Formaldehyde; Phosphoenolpyruvate; L-Tyrosine; D-Fructose 6-phosphate; Tetrahydrofolate; Glycerone phosphate; D-Glyceraldehyde 3-phosphate; Methanol; 5,10-Methylenetetrahydrofolate; (S)-Malate; Hydroxypyruvate; Glycerone; 3-Phospho-D-glycerate; D-Ribulose 5-phosphate; Methylamine; Acetyl phosphate; D-Xylulose 5-phosphate; CO; D-Glycerate; 2-Oxoadipate; D-Fructose 1,6-bisphosphate; Tyramine; Dimethylamine; Trimethylamine; Sulfoacetaldehyde; 2-Phospho-D-glycerate; Methanofuran; Coenzyme F420; Formylmethanofuran; O-Phospho-L-serine; S-Formylglutathione; N-Methyl-L-glutamate; Reduced coenzyme F420; Trimethylamine N-oxide; 5,6,7,8-Tetrahydromethanopterin; 5-Formyl-5,6,7,8-tetrahydromethanopterin; Methane; 3-Phosphonooxypyruvate; Coenzyme M; 2-(Methylthio)ethanesulfonate; 5,10-Methenyltetrahydromethanopterin; L-Malyl-CoA; 5,10-Methylenetetrahydromethanopterin; 5-Methyl-5,6,7,8-tetrahydromethanopterin; Coenzyme B; 5-Amino-6-(1-D-ribitylamino)uracil; Coenzyme M 7-mercaptoheptanoylthreonine-phosphate heterodisulfide; 3-Sulfopyruvate; D-arabino-Hex-3-ulose 6-phosphate; (2R)-O-Phospho-3-sulfolactate; (2R)-3-Sulfolactate; S-(Hydroxymethyl)glutathione; (R)-(Homo)2-citrate; 2-Oxopimelate; 2-Oxosuberate; 7-Oxoheptanoic acid; 7-Mercaptoheptanoic acid; 7-Mercaptoheptanoylthreonine; (-)-threo-Iso(homo)2-citrate; (R)-(Homo)3-citrate; (-)-threo-Iso(homo)3-citrate; 5-Methyl-H4SPT; Tetrahydrosarcinapterin; Coenzyme F420-3; Coenzyme F420-1; Coenzyme F420-0; 7,8-Didemethyl-8-hydroxy-5-deazariboflavin; (2S)-Lactyl-2-diphospho-5'-guanosine; (2S)-2-Phospholactate; cis-(Homo)2-aconitate; cis-(Homo)3-aconitate; gamma-Glutamyltyramine; (5-Formylfuran-3-yl)methyl phosphate; [5-(Aminomethyl)furan-3-yl]methyl phosphate; [5-(Aminomethyl)furan-3-yl]methyl diphosphate; (4-{4-[2-(gamma-L-Glutamylamino)ethyl]phenoxymethyl}furan-2-yl)methanamine; 5-Amino-5-(4-hydroxybenzyl)-6-(D-ribitylimino)-5,6-dihydrouracil; Dehydro coenzyme F420-0; Enolpyruvoyl-2-diphospho-5'-guanosine

[Related pathways]
  Glycolysis / Gluconeogenesis; Pentose phosphate pathway; Glycine, serine and threonine metabolism; Lysine biosynthesis; Glyoxylate and dicarboxylate metabolism; Other carbon fixation pathways; Riboflavin metabolism; Folate biosynthesis; Nitrogen metabolism; Sulfur metabolism
